# Thhalv10010640m.g targets (part 2 of 4)

Organism: Eutrema salsugineum
Source: PlantRegMap
Method: promoter scan with the factor's binding motif, no further support

Genes with the motif in their promoter, continued:
Thhalv10018860m.g, Thhalv10007578m.g, Thhalv10012427m.g, Thhalv10006148m.g, Thhalv10016263m.g, Thhalv10020890m.g, Thhalv10024573m.g, Thhalv10017570m.g, Thhalv10023829m.g, Thhalv10004282m.g, Thhalv10024553m.g, Thhalv10020362m.g, Thhalv10018145m.g, Thhalv10016156m.g, Thhalv10012855m.g, Thhalv10006094m.g, Thhalv10000723m.g, Thhalv10026895m.g, Thhalv10011377m.g, Thhalv10010900m.g, Thhalv10018995m.g, Thhalv10011657m.g, Thhalv10015707m.g, Thhalv10013637m.g, Thhalv10013165m.g,
Thhalv10022305m.g, Thhalv10014724m.g, Thhalv10005230m.g, Thhalv10015666m.g, Thhalv10003938m.g, Thhalv10026048m.g, Thhalv10026401m.g, Thhalv10003258m.g, Thhalv10005566m.g, Thhalv10001988m.g, Thhalv10024311m.g, Thhalv10025214m.g, Thhalv10001548m.g, Thhalv10016987m.g, Thhalv10019766m.g, Thhalv10019611m.g, Thhalv10024961m.g, Thhalv10000400m.g, Thhalv10004931m.g, Thhalv10004783m.g, Thhalv10002453m.g, Thhalv10003834m.g, Thhalv10019906m.g, Thhalv10006115m.g, Thhalv10025473m.g,
Thhalv10016293m.g, Thhalv10028383m.g, Thhalv10029036m.g, Thhalv10007911m.g, Thhalv10028706m.g, Thhalv10004431m.g, Thhalv10028764m.g, Thhalv10025242m.g, Thhalv10005501m.g, Thhalv10014385m.g, Thhalv10015716m.g, Thhalv10025238m.g, Thhalv10010908m.g, Thhalv10022250m.g, Thhalv10005914m.g, Thhalv10023163m.g, Thhalv10008844m.g, Thhalv10008704m.g, Thhalv10018142m.g, Thhalv10014465m.g, Thhalv10018043m.g, Thhalv10002540m.g, Thhalv10016477m.g, Thhalv10011067m.g, Thhalv10007196m.g,
Thhalv10026058m.g, Thhalv10017333m.g, Thhalv10000407m.g, Thhalv10005442m.g, Thhalv10015988m.g, Thhalv10010850m.g, Thhalv10008954m.g, Thhalv10009641m.g, Thhalv10023875m.g, Thhalv10018514m.g, Thhalv10015474m.g, Thhalv10010301m.g, Thhalv10028333m.g, Thhalv10005416m.g, Thhalv10006966m.g, Thhalv10017552m.g, Thhalv10018153m.g, Thhalv10003969m.g, Thhalv10012575m.g, Thhalv10015259m.g, Thhalv10028036m.g, Thhalv10016844m.g, Thhalv10018412m.g, Thhalv10026267m.g, Thhalv10016858m.g,
Thhalv10005771m.g, Thhalv10015099m.g, Thhalv10017568m.g, Thhalv10012187m.g, Thhalv10016495m.g, Thhalv10011065m.g, Thhalv10006026m.g, Thhalv10014453m.g, Thhalv10006614m.g, Thhalv10001100m.g, Thhalv10011136m.g, Thhalv10027469m.g, Thhalv10016965m.g, Thhalv10016984m.g, Thhalv10012902m.g, Thhalv10009024m.g, Thhalv10021564m.g, Thhalv10025707m.g, Thhalv10027776m.g, Thhalv10018617m.g, Thhalv10028463m.g, Thhalv10021137m.g, Thhalv10008221m.g, Thhalv10007116m.g, Thhalv10019840m.g,
Thhalv10022114m.g, Thhalv10005645m.g, Thhalv10019578m.g, Thhalv10017268m.g, Thhalv10005606m.g, Thhalv10021966m.g, Thhalv10012222m.g, Thhalv10006167m.g, Thhalv10002896m.g, Thhalv10017818m.g, Thhalv10020050m.g, Thhalv10005497m.g, Thhalv10027962m.g, Thhalv10024381m.g, Thhalv10010800m.g, Thhalv10025207m.g, Thhalv10021149m.g, Thhalv10023476m.g, Thhalv10004113m.g, Thhalv10014324m.g, Thhalv10002909m.g, Thhalv10012963m.g, Thhalv10025539m.g, Thhalv10009910m.g, Thhalv10025545m.g,
Thhalv10008032m.g, Thhalv10004174m.g, Thhalv10004290m.g, Thhalv10024219m.g, Thhalv10028129m.g, Thhalv10026899m.g, Thhalv10008217m.g, Thhalv10027395m.g, Thhalv10009431m.g, Thhalv10002240m.g, Thhalv10016445m.g, Thhalv10015845m.g, Thhalv10004421m.g, Thhalv10013977m.g, Thhalv10004482m.g, Thhalv10020679m.g, Thhalv10005265m.g, Thhalv10018322m.g, Thhalv10003719m.g, Thhalv10003018m.g, Thhalv10020224m.g, Thhalv10006751m.g, Thhalv10005352m.g, Thhalv10014256m.g, Thhalv10011681m.g,
Thhalv10013511m.g, Thhalv10003876m.g, Thhalv10001333m.g, Thhalv10012565m.g, Thhalv10029508m.g, Thhalv10019530m.g, Thhalv10010122m.g, Thhalv10019239m.g, Thhalv10016498m.g, Thhalv10009294m.g, Thhalv10004234m.g, Thhalv10012898m.g, Thhalv10025732m.g, Thhalv10003558m.g, Thhalv10009420m.g, Thhalv10026263m.g, Thhalv10005564m.g, Thhalv10018645m.g, Thhalv10010680m.g, Thhalv10011680m.g, Thhalv10002680m.g, Thhalv10006908m.g, Thhalv10013382m.g, Thhalv10000009m.g, Thhalv10000959m.g,
Thhalv10009872m.g, Thhalv10009453m.g, Thhalv10011795m.g, Thhalv10018005m.g, Thhalv10015493m.g, Thhalv10020106m.g, Thhalv10013194m.g, Thhalv10011322m.g, Thhalv10009485m.g, Thhalv10018915m.g, Thhalv10001588m.g, Thhalv10028095m.g, Thhalv10022313m.g, Thhalv10000739m.g, Thhalv10023348m.g, Thhalv10026957m.g, Thhalv10020072m.g, Thhalv10008660m.g, Thhalv10008468m.g, Thhalv10010633m.g, Thhalv10003759m.g, Thhalv10021262m.g, Thhalv10020304m.g, Thhalv10023673m.g, Thhalv10029469m.g,
Thhalv10016344m.g, Thhalv10014186m.g, Thhalv10008820m.g, Thhalv10002113m.g, Thhalv10019205m.g, Thhalv10019485m.g, Thhalv10006583m.g, Thhalv10028789m.g, Thhalv10028040m.g, Thhalv10021950m.g, Thhalv10006143m.g, Thhalv10018212m.g, Thhalv10028291m.g, Thhalv10004950m.g, Thhalv10006503m.g, Thhalv10001561m.g, Thhalv10019960m.g, Thhalv10019768m.g, Thhalv10025424m.g, Thhalv10021758m.g, Thhalv10001363m.g, Thhalv10009626m.g, Thhalv10017008m.g, Thhalv10012769m.g, Thhalv10015598m.g,
Thhalv10029140m.g, Thhalv10015551m.g, Thhalv10026999m.g, Thhalv10002840m.g, Thhalv10019895m.g, Thhalv10005028m.g, Thhalv10022039m.g, Thhalv10018061m.g, Thhalv10001737m.g, Thhalv10017403m.g, Thhalv10018589m.g, Thhalv10000109m.g, Thhalv10019763m.g, Thhalv10016802m.g, Thhalv10027739m.g, Thhalv10002813m.g, Thhalv10019649m.g, Thhalv10010913m.g, Thhalv10024321m.g, Thhalv10008273m.g, Thhalv10026420m.g, Thhalv10029137m.g, Thhalv10025003m.g, Thhalv10008594m.g, Thhalv10011519m.g,
Thhalv10010905m.g, Thhalv10006839m.g, Thhalv10012410m.g, Thhalv10028268m.g, Thhalv10018331m.g, Thhalv10027112m.g, Thhalv10006389m.g, Thhalv10009424m.g, Thhalv10028397m.g, Thhalv10009178m.g, Thhalv10026125m.g, Thhalv10010024m.g, Thhalv10002777m.g, Thhalv10001436m.g, Thhalv10021267m.g, Thhalv10023834m.g, Thhalv10000999m.g, Thhalv10028553m.g, Thhalv10019602m.g, Thhalv10008268m.g, Thhalv10019945m.g, Thhalv10027190m.g, Thhalv10024084m.g, Thhalv10001434m.g, Thhalv10025992m.g,
Thhalv10004250m.g, Thhalv10013843m.g, Thhalv10003050m.g, Thhalv10012690m.g, Thhalv10004320m.g, Thhalv10024431m.g, Thhalv10025704m.g, Thhalv10027652m.g, Thhalv10029489m.g, Thhalv10018798m.g, Thhalv10000169m.g, Thhalv10011633m.g, Thhalv10026316m.g, Thhalv10000141m.g, Thhalv10000100m.g, Thhalv10026372m.g, Thhalv10003131m.g, Thhalv10000277m.g, Thhalv10013152m.g, Thhalv10004043m.g, Thhalv10025817m.g, Thhalv10009273m.g, Thhalv10011591m.g, Thhalv10002143m.g, Thhalv10026820m.g,
Thhalv10022872m.g, Thhalv10009736m.g, Thhalv10025708m.g, Thhalv10013523m.g, Thhalv10007311m.g, Thhalv10010632m.g, Thhalv10004469m.g, Thhalv10007967m.g, Thhalv10003753m.g, Thhalv10011178m.g, Thhalv10024881m.g, Thhalv10010551m.g, Thhalv10027195m.g, Thhalv10004556m.g, Thhalv10001361m.g, Thhalv10020565m.g, Thhalv10011760m.g, Thhalv10015324m.g, Thhalv10024972m.g, Thhalv10014966m.g, Thhalv10026193m.g, Thhalv10000275m.g, Thhalv10017853m.g, Thhalv10001691m.g, Thhalv10012172m.g,
Thhalv10018887m.g, Thhalv10004848m.g, Thhalv10007113m.g, Thhalv10000051m.g, Thhalv10007590m.g, Thhalv10026775m.g, Thhalv10021801m.g, Thhalv10005928m.g, Thhalv10006745m.g, Thhalv10012587m.g, Thhalv10017758m.g, Thhalv10027345m.g, Thhalv10026984m.g, Thhalv10000985m.g, Thhalv10027034m.g, Thhalv10008431m.g, Thhalv10026478m.g, Thhalv10017862m.g, Thhalv10020501m.g, Thhalv10021159m.g, Thhalv10029392m.g, Thhalv10024426m.g, Thhalv10014464m.g, Thhalv10012495m.g, Thhalv10004255m.g,
Thhalv10024063m.g, Thhalv10009326m.g, Thhalv10028941m.g, Thhalv10018626m.g, Thhalv10000029m.g, Thhalv10001388m.g, Thhalv10009029m.g, Thhalv10006402m.g, Thhalv10027911m.g, Thhalv10007453m.g, Thhalv10010303m.g, Thhalv10011939m.g, Thhalv10009226m.g, Thhalv10019809m.g, Thhalv10020740m.g, Thhalv10001282m.g, Thhalv10026553m.g, Thhalv10007435m.g, Thhalv10016170m.g, Thhalv10006419m.g, Thhalv10010198m.g, Thhalv10017824m.g, Thhalv10001948m.g, Thhalv10015136m.g, Thhalv10011420m.g,
Thhalv10009511m.g, Thhalv10019625m.g, Thhalv10018582m.g, Thhalv10000829m.g, Thhalv10011215m.g, Thhalv10012659m.g, Thhalv10023220m.g, Thhalv10016909m.g, Thhalv10011728m.g, Thhalv10011210m.g, Thhalv10028839m.g, Thhalv10013282m.g, Thhalv10015282m.g, Thhalv10028271m.g, Thhalv10023297m.g, Thhalv10000596m.g, Thhalv10013657m.g, Thhalv10027401m.g, Thhalv10000811m.g, Thhalv10028582m.g, Thhalv10022368m.g, Thhalv10013816m.g, Thhalv10027257m.g, Thhalv10015056m.g, Thhalv10019701m.g,
Thhalv10017052m.g, Thhalv10007516m.g, Thhalv10023590m.g, Thhalv10023730m.g, Thhalv10002018m.g, Thhalv10013731m.g, Thhalv10015087m.g, Thhalv10029423m.g, Thhalv10001438m.g, Thhalv10017042m.g, Thhalv10020258m.g, Thhalv10023979m.g, Thhalv10020129m.g, Thhalv10017400m.g, Thhalv10001892m.g, Thhalv10013931m.g, Thhalv10023576m.g, Thhalv10014500m.g, Thhalv10013951m.g, Thhalv10002583m.g, Thhalv10019437m.g, Thhalv10025322m.g, Thhalv10020763m.g, Thhalv10021400m.g, Thhalv10025170m.g,
Thhalv10013824m.g, Thhalv10001525m.g, Thhalv10020603m.g, Thhalv10018197m.g, Thhalv10006084m.g, Thhalv10001763m.g, Thhalv10009101m.g, Thhalv10016944m.g, Thhalv10010743m.g, Thhalv10010591m.g, Thhalv10009413m.g, Thhalv10001431m.g, Thhalv10024365m.g, Thhalv10014939m.g, Thhalv10006025m.g, Thhalv10025785m.g, Thhalv10027762m.g, Thhalv10015804m.g, Thhalv10005803m.g, Thhalv10024624m.g, Thhalv10003015m.g, Thhalv10008052m.g, Thhalv10024838m.g, Thhalv10025145m.g, Thhalv10014865m.g,
Thhalv10002253m.g, Thhalv10016288m.g, Thhalv10001538m.g, Thhalv10007628m.g, Thhalv10012536m.g, Thhalv10006337m.g, Thhalv10019204m.g, Thhalv10013384m.g, Thhalv10009668m.g, Thhalv10020734m.g, Thhalv10022497m.g, Thhalv10028408m.g, Thhalv10011285m.g, Thhalv10009035m.g, Thhalv10004798m.g, Thhalv10028370m.g, Thhalv10010575m.g, Thhalv10024612m.g, Thhalv10004265m.g, Thhalv10003387m.g, Thhalv10023346m.g, Thhalv10015586m.g, Thhalv10026428m.g, Thhalv10020209m.g, Thhalv10011561m.g,
Thhalv10007523m.g, Thhalv10024632m.g, Thhalv10022788m.g, Thhalv10005970m.g, Thhalv10026028m.g, Thhalv10000081m.g, Thhalv10007985m.g, Thhalv10005852m.g, Thhalv10017656m.g, Thhalv10003146m.g, Thhalv10028825m.g, Thhalv10010863m.g, Thhalv10024175m.g, Thhalv10011063m.g, Thhalv10011713m.g, Thhalv10012358m.g, Thhalv10025116m.g, Thhalv10011410m.g, Thhalv10013845m.g, Thhalv10012957m.g, Thhalv10025920m.g, Thhalv10029475m.g, Thhalv10000820m.g, Thhalv10016853m.g, Thhalv10015037m.g,
Thhalv10015052m.g, Thhalv10011288m.g, Thhalv10001201m.g, Thhalv10020213m.g, Thhalv10000748m.g, Thhalv10004612m.g, Thhalv10026220m.g, Thhalv10028120m.g, Thhalv10006716m.g, Thhalv10027718m.g, Thhalv10000604m.g, Thhalv10022708m.g, Thhalv10029136m.g, Thhalv10008873m.g, Thhalv10003257m.g, Thhalv10017562m.g, Thhalv10020329m.g, Thhalv10029311m.g, Thhalv10009239m.g, Thhalv10027238m.g, Thhalv10027782m.g, Thhalv10005413m.g, Thhalv10018706m.g, Thhalv10020147m.g, Thhalv10022635m.g,
Thhalv10021634m.g, Thhalv10018739m.g, Thhalv10013855m.g, Thhalv10017890m.g, Thhalv10014436m.g, Thhalv10014143m.g, Thhalv10018327m.g, Thhalv10007821m.g, Thhalv10017173m.g, Thhalv10025457m.g, Thhalv10017345m.g, Thhalv10008979m.g, Thhalv10009953m.g, Thhalv10026741m.g, Thhalv10003625m.g, Thhalv10020757m.g, Thhalv10003622m.g, Thhalv10017228m.g, Thhalv10000857m.g, Thhalv10003998m.g, Thhalv10003429m.g, Thhalv10008548m.g, Thhalv10024671m.g, Thhalv10000765m.g, Thhalv10002339m.g,
Thhalv10020636m.g, Thhalv10002419m.g, Thhalv10020998m.g, Thhalv10023264m.g, Thhalv10024718m.g, Thhalv10008569m.g, Thhalv10020431m.g, Thhalv10007625m.g, Thhalv10022545m.g, Thhalv10015113m.g, Thhalv10022901m.g, Thhalv10016886m.g, Thhalv10012010m.g, Thhalv10007550m.g, Thhalv10018444m.g, Thhalv10023205m.g, Thhalv10019798m.g, Thhalv10028073m.g, Thhalv10008416m.g, Thhalv10009222m.g, Thhalv10005749m.g, Thhalv10011505m.g, Thhalv10005772m.g, Thhalv10005276m.g, Thhalv10025996m.g,
Thhalv10026679m.g, Thhalv10009296m.g, Thhalv10025910m.g, Thhalv10012105m.g, Thhalv10003102m.g, Thhalv10018068m.g, Thhalv10009916m.g, Thhalv10001460m.g, Thhalv10006082m.g, Thhalv10026611m.g, Thhalv10010438m.g, Thhalv10016110m.g, Thhalv10015708m.g, Thhalv10026162m.g, Thhalv10023574m.g, Thhalv10017172m.g, Thhalv10008855m.g, Thhalv10025578m.g, Thhalv10004705m.g, Thhalv10025502m.g, Thhalv10023840m.g, Thhalv10015580m.g, Thhalv10013309m.g, Thhalv10005394m.g, Thhalv10025674m.g,
Thhalv10001450m.g, Thhalv10020526m.g, Thhalv10014775m.g, Thhalv10027241m.g, Thhalv10017684m.g, Thhalv10002237m.g, Thhalv10010136m.g, Thhalv10028166m.g, Thhalv10017410m.g, Thhalv10027761m.g, Thhalv10019251m.g, Thhalv10026502m.g, Thhalv10008516m.g, Thhalv10010481m.g, Thhalv10006050m.g, Thhalv10014505m.g, Thhalv10009321m.g, Thhalv10017670m.g, Thhalv10000042m.g, Thhalv10004915m.g, Thhalv10010831m.g, Thhalv10018984m.g, Thhalv10023907m.g, Thhalv10022464m.g, Thhalv10008276m.g,
Thhalv10026705m.g, Thhalv10011228m.g, Thhalv10010741m.g, Thhalv10017775m.g, Thhalv10017974m.g, Thhalv10007483m.g, Thhalv10007881m.g, Thhalv10016013m.g, Thhalv10006625m.g, Thhalv10018177m.g, Thhalv10024060m.g, Thhalv10001596m.g, Thhalv10007497m.g, Thhalv10017812m.g, Thhalv10015214m.g, Thhalv10017789m.g, Thhalv10002665m.g, Thhalv10016712m.g, Thhalv10003741m.g, Thhalv10012329m.g, Thhalv10003948m.g, Thhalv10020378m.g, Thhalv10018072m.g, Thhalv10026504m.g, Thhalv10014275m.g,
Thhalv10011504m.g, Thhalv10003169m.g, Thhalv10015787m.g, Thhalv10013115m.g, Thhalv10023520m.g, Thhalv10009373m.g, Thhalv10025310m.g, Thhalv10008091m.g, Thhalv10027818m.g, Thhalv10022041m.g, Thhalv10023166m.g, Thhalv10014664m.g, Thhalv10020128m.g, Thhalv10016216m.g, Thhalv10022308m.g, Thhalv10015766m.g, Thhalv10022153m.g, Thhalv10000844m.g, Thhalv10010585m.g, Thhalv10007083m.g, Thhalv10017814m.g, Thhalv10008168m.g, Thhalv10029500m.g, Thhalv10011947m.g, Thhalv10001955m.g,
Thhalv10019748m.g, Thhalv10002911m.g, Thhalv10020876m.g, Thhalv10002924m.g, Thhalv10015913m.g, Thhalv10005052m.g, Thhalv10020990m.g, Thhalv10008575m.g, Thhalv10027421m.g, Thhalv10020979m.g, Thhalv10018578m.g, Thhalv10005295m.g, Thhalv10004306m.g, Thhalv10026353m.g, Thhalv10028594m.g, Thhalv10011327m.g, Thhalv10001421m.g, Thhalv10017662m.g, Thhalv10024484m.g, Thhalv10023758m.g, Thhalv10021776m.g, Thhalv10012307m.g, Thhalv10020601m.g, Thhalv10005363m.g, Thhalv10015590m.g,
Thhalv10016454m.g, Thhalv10017955m.g, Thhalv10028881m.g, Thhalv10026023m.g, Thhalv10002186m.g, Thhalv10025474m.g, Thhalv10027703m.g, Thhalv10029426m.g, Thhalv10027767m.g, Thhalv10006774m.g, Thhalv10007337m.g, Thhalv10009148m.g, Thhalv10015882m.g, Thhalv10023236m.g, Thhalv10011530m.g, Thhalv10014291m.g, Thhalv10024023m.g, Thhalv10007771m.g, Thhalv10004753m.g, Thhalv10006140m.g, Thhalv10005821m.g, Thhalv10002017m.g, Thhalv10025027m.g, Thhalv10028866m.g, Thhalv10021752m.g,
Thhalv10007940m.g, Thhalv10017877m.g, Thhalv10027478m.g, Thhalv10006420m.g, Thhalv10003726m.g, Thhalv10016949m.g, Thhalv10012543m.g, Thhalv10017800m.g, Thhalv10022659m.g, Thhalv10026665m.g, Thhalv10003871m.g, Thhalv10026294m.g, Thhalv10026334m.g, Thhalv10011234m.g, Thhalv10026520m.g, Thhalv10006137m.g, Thhalv10023847m.g, Thhalv10006171m.g, Thhalv10011451m.g, Thhalv10021088m.g, Thhalv10024070m.g, Thhalv10028248m.g, Thhalv10022992m.g, Thhalv10027262m.g, Thhalv10008863m.g,
Thhalv10025829m.g, Thhalv10018088m.g, Thhalv10007422m.g, Thhalv10027280m.g, Thhalv10021085m.g, Thhalv10020774m.g, Thhalv10003374m.g, Thhalv10017965m.g, Thhalv10013044m.g, Thhalv10009648m.g, Thhalv10005457m.g, Thhalv10016275m.g, Thhalv10009482m.g, Thhalv10012635m.g, Thhalv10009284m.g, Thhalv10018725m.g, Thhalv10005357m.g, Thhalv10012363m.g, Thhalv10007305m.g, Thhalv10028062m.g, Thhalv10016207m.g, Thhalv10011959m.g, Thhalv10005582m.g, Thhalv10019097m.g, Thhalv10006062m.g,
Thhalv10026038m.g, Thhalv10003765m.g, Thhalv10015089m.g, Thhalv10001996m.g, Thhalv10013854m.g, Thhalv10005557m.g, Thhalv10009081m.g, Thhalv10025635m.g, Thhalv10017189m.g, Thhalv10006639m.g, Thhalv10022977m.g, Thhalv10024696m.g, Thhalv10024124m.g, Thhalv10000005m.g, Thhalv10005971m.g, Thhalv10000102m.g, Thhalv10023448m.g, Thhalv10010152m.g, Thhalv10019221m.g, Thhalv10014364m.g, Thhalv10027744m.g, Thhalv10022346m.g, Thhalv10008083m.g, Thhalv10028471m.g, Thhalv10009672m.g,
Thhalv10005797m.g, Thhalv10022168m.g, Thhalv10013046m.g, Thhalv10005078m.g, Thhalv10010930m.g, Thhalv10011763m.g, Thhalv10018935m.g, Thhalv10005101m.g, Thhalv10014911m.g, Thhalv10013720m.g, Thhalv10005746m.g, Thhalv10018202m.g, Thhalv10020700m.g, Thhalv10012032m.g, Thhalv10016090m.g, Thhalv10016353m.g, Thhalv10009700m.g, Thhalv10018442m.g, Thhalv10009644m.g, Thhalv10003670m.g, Thhalv10003026m.g, Thhalv10011296m.g, Thhalv10027750m.g, Thhalv10012085m.g, Thhalv10011442m.g,
Thhalv10018131m.g, Thhalv10028793m.g, Thhalv10025255m.g, Thhalv10012245m.g, Thhalv10017324m.g, Thhalv10018485m.g, Thhalv10010316m.g, Thhalv10002401m.g, Thhalv10007938m.g, Thhalv10028862m.g, Thhalv10008684m.g, Thhalv10029370m.g, Thhalv10004090m.g, Thhalv10011358m.g, Thhalv10026011m.g, Thhalv10000897m.g, Thhalv10002950m.g, Thhalv10013379m.g, Thhalv10006285m.g, Thhalv10026073m.g, Thhalv10015935m.g, Thhalv10024337m.g, Thhalv10005977m.g, Thhalv10008694m.g, Thhalv10024943m.g,
Thhalv10021346m.g, Thhalv10011431m.g, Thhalv10022639m.g, Thhalv10010169m.g, Thhalv10020124m.g, Thhalv10023248m.g, Thhalv10001141m.g, Thhalv10004353m.g, Thhalv10006926m.g, Thhalv10016702m.g, Thhalv10001316m.g, Thhalv10020184m.g, Thhalv10023965m.g, Thhalv10001791m.g, Thhalv10010066m.g, Thhalv10016635m.g, Thhalv10022196m.g, Thhalv10014325m.g, Thhalv10021830m.g, Thhalv10007024m.g, Thhalv10007200m.g, Thhalv10001539m.g, Thhalv10006114m.g, Thhalv10020726m.g, Thhalv10028197m.g,
Thhalv10015440m.g, Thhalv10025441m.g, Thhalv10028336m.g, Thhalv10015558m.g, Thhalv10019032m.g, Thhalv10028222m.g, Thhalv10019784m.g, Thhalv10005807m.g, Thhalv10004730m.g, Thhalv10004084m.g, Thhalv10023145m.g, Thhalv10009831m.g, Thhalv10026304m.g, Thhalv10011638m.g, Thhalv10018945m.g, Thhalv10024843m.g, Thhalv10008095m.g, Thhalv10016080m.g, Thhalv10017279m.g, Thhalv10020176m.g, Thhalv10001315m.g, Thhalv10007640m.g, Thhalv10018869m.g, Thhalv10028886m.g, Thhalv10011043m.g,
Thhalv10004374m.g, Thhalv10006495m.g, Thhalv10009437m.g, Thhalv10021527m.g, Thhalv10012989m.g, Thhalv10010876m.g, Thhalv10009860m.g, Thhalv10002435m.g, Thhalv10017483m.g, Thhalv10008284m.g, Thhalv10007811m.g, Thhalv10004511m.g, Thhalv10016113m.g, Thhalv10015020m.g, Thhalv10013481m.g, Thhalv10011950m.g, Thhalv10006364m.g, Thhalv10019456m.g, Thhalv10001659m.g, Thhalv10007056m.g, Thhalv10016379m.g, Thhalv10017318m.g, Thhalv10003781m.g, Thhalv10024249m.g, Thhalv10021205m.g,
Thhalv10011516m.g, Thhalv10000175m.g, Thhalv10025332m.g, Thhalv10002020m.g, Thhalv10002884m.g, Thhalv10028267m.g, Thhalv10022093m.g, Thhalv10024536m.g, Thhalv10000258m.g, Thhalv10012069m.g, Thhalv10021342m.g, Thhalv10006608m.g, Thhalv10005596m.g, Thhalv10011617m.g, Thhalv10024847m.g, Thhalv10003005m.g, Thhalv10012182m.g, Thhalv10014689m.g, Thhalv10008004m.g, Thhalv10019737m.g, Thhalv10007124m.g, Thhalv10020390m.g, Thhalv10000767m.g, Thhalv10003227m.g, Thhalv10025710m.g,
Thhalv10017705m.g, Thhalv10011541m.g, Thhalv10012676m.g, Thhalv10005458m.g, Thhalv10002403m.g, Thhalv10026204m.g, Thhalv10017841m.g, Thhalv10005734m.g, Thhalv10009595m.g, Thhalv10003402m.g, Thhalv10024496m.g, Thhalv10027995m.g, Thhalv10020017m.g, Thhalv10006656m.g, Thhalv10018546m.g, Thhalv10028169m.g, Thhalv10021006m.g, Thhalv10007833m.g, Thhalv10027254m.g, Thhalv10028102m.g, Thhalv10004731m.g, Thhalv10019352m.g, Thhalv10025034m.g, Thhalv10023556m.g, Thhalv10003436m.g,
Thhalv10018793m.g, Thhalv10025120m.g, Thhalv10026132m.g, Thhalv10020433m.g, Thhalv10025901m.g, Thhalv10022225m.g, Thhalv10007530m.g, Thhalv10019990m.g, Thhalv10002747m.g, Thhalv10007291m.g, Thhalv10008895m.g, Thhalv10024522m.g, Thhalv10022384m.g, Thhalv10024045m.g, Thhalv10017685m.g, Thhalv10020436m.g, Thhalv10014671m.g, Thhalv10005322m.g, Thhalv10024965m.g, Thhalv10024738m.g, Thhalv10027348m.g, Thhalv10027472m.g, Thhalv10017794m.g, Thhalv10008736m.g, Thhalv10024987m.g,
Thhalv10006214m.g, Thhalv10029089m.g, Thhalv10009057m.g, Thhalv10005960m.g, Thhalv10007540m.g, Thhalv10015346m.g, Thhalv10024735m.g, Thhalv10008933m.g, Thhalv10019735m.g, Thhalv10018867m.g, Thhalv10027436m.g, Thhalv10008582m.g, Thhalv10000506m.g, Thhalv10027275m.g, Thhalv10003423m.g, Thhalv10013789m.g, Thhalv10022123m.g, Thhalv10003316m.g, Thhalv10022905m.g, Thhalv10018213m.g, Thhalv10005433m.g, Thhalv10008139m.g, Thhalv10003928m.g, Thhalv10013007m.g, Thhalv10011323m.g,
Thhalv10018168m.g, Thhalv10026656m.g, Thhalv10005955m.g, Thhalv10017866m.g, Thhalv10020085m.g, Thhalv10020980m.g, Thhalv10004211m.g, Thhalv10026919m.g, Thhalv10006869m.g, Thhalv10018565m.g, Thhalv10021641m.g, Thhalv10022504m.g, Thhalv10003255m.g, Thhalv10023283m.g, Thhalv10027318m.g, Thhalv10012717m.g, Thhalv10017712m.g, Thhalv10026985m.g, Thhalv10027333m.g, Thhalv10022701m.g, Thhalv10017750m.g, Thhalv10009492m.g, Thhalv10021493m.g, Thhalv10021220m.g, Thhalv10012681m.g,
Thhalv10000129m.g, Thhalv10009159m.g, Thhalv10009677m.g, Thhalv10013486m.g, Thhalv10005385m.g, Thhalv10012173m.g, Thhalv10013677m.g, Thhalv10026007m.g, Thhalv10020458m.g, Thhalv10027785m.g, Thhalv10016548m.g, Thhalv10023736m.g, Thhalv10015293m.g, Thhalv10003868m.g, Thhalv10020616m.g, Thhalv10016202m.g, Thhalv10006216m.g, Thhalv10005586m.g, Thhalv10010378m.g, Thhalv10026499m.g, Thhalv10016183m.g, Thhalv10013760m.g, Thhalv10021426m.g, Thhalv10020827m.g, Thhalv10001185m.g,
Thhalv10019382m.g, Thhalv10000128m.g, Thhalv10024090m.g, Thhalv10014539m.g, Thhalv10024377m.g, Thhalv10009315m.g, Thhalv10026648m.g, Thhalv10004400m.g, Thhalv10016103m.g, Thhalv10001785m.g, Thhalv10003911m.g, Thhalv10012000m.g, Thhalv10002679m.g, Thhalv10021407m.g, Thhalv10020088m.g, Thhalv10003096m.g, Thhalv10009765m.g, Thhalv10024867m.g, Thhalv10020590m.g, Thhalv10004262m.g, Thhalv10023478m.g, Thhalv10010407m.g, Thhalv10018152m.g, Thhalv10005252m.g, Thhalv10024338m.g,
Thhalv10013364m.g, Thhalv10026108m.g, Thhalv10017624m.g, Thhalv10010073m.g, Thhalv10005870m.g, Thhalv10003949m.g, Thhalv10013658m.g, Thhalv10008701m.g, Thhalv10012604m.g, Thhalv10011869m.g, Thhalv10024310m.g, Thhalv10017514m.g, Thhalv10017887m.g, Thhalv10026589m.g, Thhalv10018797m.g, Thhalv10013862m.g, Thhalv10028207m.g, Thhalv10007012m.g, Thhalv10010264m.g, Thhalv10010622m.g, Thhalv10009316m.g, Thhalv10004185m.g, Thhalv10016214m.g, Thhalv10016603m.g, Thhalv10017664m.g,
Thhalv10028738m.g, Thhalv10020609m.g, Thhalv10015750m.g, Thhalv10023739m.g, Thhalv10022150m.g, Thhalv10007669m.g, Thhalv10008062m.g, Thhalv10024336m.g, Thhalv10010376m.g, Thhalv10025845m.g, Thhalv10013251m.g, Thhalv10022798m.g, Thhalv10019478m.g, Thhalv10019925m.g, Thhalv10021415m.g, Thhalv10007568m.g, Thhalv10012458m.g, Thhalv10013328m.g, Thhalv10018055m.g, Thhalv10017627m.g, Thhalv10012825m.g, Thhalv10010327m.g, Thhalv10010227m.g, Thhalv10024595m.g, Thhalv10020668m.g,
Thhalv10001440m.g, Thhalv10010436m.g, Thhalv10005600m.g, Thhalv10007950m.g, Thhalv10008894m.g, Thhalv10006298m.g, Thhalv10028049m.g, Thhalv10010070m.g, Thhalv10019627m.g, Thhalv10000147m.g, Thhalv10021330m.g, Thhalv10021094m.g, Thhalv10024790m.g, Thhalv10010482m.g, Thhalv10012694m.g, Thhalv10013773m.g, Thhalv10026143m.g, Thhalv10026570m.g, Thhalv10024634m.g, Thhalv10002467m.g, Thhalv10000943m.g, Thhalv10019899m.g, Thhalv10022571m.g, Thhalv10007179m.g, Thhalv10013293m.g,
Thhalv10021727m.g, Thhalv10018268m.g, Thhalv10024193m.g, Thhalv10026292m.g, Thhalv10005140m.g, Thhalv10017560m.g, Thhalv10003478m.g, Thhalv10012199m.g, Thhalv10005323m.g, Thhalv10006529m.g, Thhalv10015014m.g, Thhalv10029210m.g, Thhalv10019631m.g, Thhalv10001286m.g, Thhalv10023052m.g, Thhalv10000890m.g, Thhalv10017363m.g, Thhalv10005158m.g, Thhalv10006737m.g, Thhalv10006560m.g, Thhalv10011300m.g, Thhalv10020795m.g, Thhalv10028231m.g, Thhalv10024058m.g, Thhalv10020165m.g,
Thhalv10008212m.g, Thhalv10028074m.g, Thhalv10013877m.g, Thhalv10013451m.g, Thhalv10020785m.g, Thhalv10016893m.g, Thhalv10025969m.g, Thhalv10018218m.g, Thhalv10013653m.g, Thhalv10012195m.g, Thhalv10009172m.g, Thhalv10020665m.g, Thhalv10028930m.g, Thhalv10007643m.g, Thhalv10010151m.g, Thhalv10015571m.g, Thhalv10000798m.g, Thhalv10011755m.g, Thhalv10005487m.g, Thhalv10019841m.g, Thhalv10010343m.g, Thhalv10023905m.g, Thhalv10026862m.g, Thhalv10027321m.g, Thhalv10014028m.g,
Thhalv10005261m.g, Thhalv10009647m.g, Thhalv10027949m.g, Thhalv10016272m.g, Thhalv10023250m.g, Thhalv10009583m.g, Thhalv10024033m.g, Thhalv10001025m.g, Thhalv10014511m.g, Thhalv10022566m.g, Thhalv10013611m.g, Thhalv10004104m.g, Thhalv10028005m.g, Thhalv10004235m.g, Thhalv10025666m.g, Thhalv10017940m.g, Thhalv10004501m.g, Thhalv10015589m.g, Thhalv10001314m.g, Thhalv10022927m.g, Thhalv10005154m.g, Thhalv10012532m.g, Thhalv10024529m.g, Thhalv10028162m.g, Thhalv10012280m.g
